Biotin biosynthesis in Cohaesibacter ES.047

Genome GCF_900215505.1 (Alphaproteobacteria); 4 of 8 orthologous groups present.

- UbiE, Ubiquinone/menaquinone biosynthesis C-methylase UbiE/MenG (COG2226): CPH65_RS03085 (WP_096172081.1, 265 aa), CPH65_RS04865 (WP_096172382.1, 271 aa), CPH65_RS12935 (WP_244574395.1, 312 aa), CPH65_RS23005 (WP_096176027.1, 215 aa), CPH65_RS23445 (WP_096176105.1, 327 aa)
- BioF, 7-keto-8-aminopelargonate synthetase (COG0156; EC 2.3.1.47): CPH65_RS04600 (WP_157747502.1, 455 aa), CPH65_RS10935 (WP_096173501.1, 425 aa)
- BioA, Adenosylmethionine-8-amino-7-oxononanoate aminotransferase (COG0161; EC 2.6.1.62): CPH65_RS00330 (WP_096171618.1, 448 aa), CPH65_RS01640 (WP_096171849.1, 463 aa), CPH65_RS04660 (WP_096172345.1, 440 aa), CPH65_RS07865 (WP_096172977.1, 460 aa), CPH65_RS16080 (WP_096174813.1, 435 aa), CPH65_RS16245 (WP_096176459.1, 459 aa), CPH65_RS22110 (WP_096175878.1, 454 aa)
- BirA2, Biotin-protein ligase (COG0340; EC 6.3.4.15): CPH65_RS20085 (WP_096175495.1, 255 aa)
Not found in this genome: CypX (COG2124), BioW (COG1424), BioD (COG0132), BioB (COG0502)
